Organism: Acetomicrobium mobile DSM 13181, genome GCF_000266925.1 (Synergistota); 2 of 6 orthologous groups of one pathway present.

- PpsA, Phosphoenolpyruvate synthase/pyruvate phosphate dikinase (COG0574; EC 2.7.9.1;EC 2.7.9.2): ANAMO_RS00445 (WP_014806002.1, 887 aa), ANAMO_RS08640 (WP_014807566.1, 794 aa), ANAMO_RS08860 (WP_014807609.1, 597 aa), ANAMO_RS08865 (WP_014807610.1, 566 aa)
- PckA, Phosphoenolpyruvate carboxykinase, ATP-dependent (COG1866; EC 4.1.1.49): ANAMO_RS06520 (WP_014807157.1, 550 aa)
Not found in this genome: PckG (COG1274), Fbp (COG0158), FbpC (COG3855), SuhB (COG0483)

Pathway or system: Gluconeogenesis.
